Organism: Trochodendron aralioides
Source: MapMan bin assignment (PLAZA 5.0)

Genes assigned to this bin (4):
TAR374G1396 TAR375G0483 TAR629G2501 TAR636G1376

MapMan bin: Cell wall organisation > cutin and suberin > cutin polyester biosynthesis > lysophospholipase (BDG)
Identifier: 21.9.5.1
Parent bin: Cell wall organisation > cutin and suberin > cutin polyester biosynthesis
